Organism: Halorubrum kocurii JCM 14978. Proteins placed by automatic annotation (unreviewed entries).

Member: geranylgeranylglycerol-phosphate geranylgeranyltransferase (EC 2.5.1.42). Genes: ubiA (C468_06787, M0P532)
  sn-3-O-(geranylgeranyl)glycerol 1-phosphate + (2E,6E,10E)-geranylgeranyl diphosphate = 2,3-bis-O-(geranylgeranyl)-sn-glycerol 1-phosphate + diphosphate [RHEA:18109]
Member: sn-glycerol-1-phosphate dehydrogenase (EC 1.1.1.261). Genes: egsA (C468_12729, M0NVM9)
  sn-glycerol 1-phosphate + NAD(+) = dihydroxyacetone phosphate + NADH + H(+) [RHEA:21412]
  sn-glycerol 1-phosphate + NADP(+) = dihydroxyacetone phosphate + NADPH + H(+) [RHEA:21416]
Member: CDP-2,3-bis-(O-geranylgeranyl)-sn-glycerol synthase (EC 2.7.7.67). Genes: carS (C468_10932, M0NYF6)
  2,3-bis-O-(geranylgeranyl)-sn-glycerol 1-phosphate + CTP + H(+) = CDP-2,3-bis-O-(geranylgeranyl)-sn-glycerol + diphosphate [RHEA:25690]

Pathway: glycerophospholipid metabolism (membrane lipid metabolism) in Halorubrum kocurii JCM 14978.
